Organism: Azospirillum lipoferum 4B. Proteins placed by automatic annotation (unreviewed entries).

Member: tRNA (guanine(46)-N(7))-methyltransferase (EC 2.1.1.33). Genes: trmB (AZOLI_3080, G7Z4B8)
  guanosine(46) in tRNA + S-adenosyl-L-methionine = N(7)-methylguanosine(46) in tRNA + S-adenosyl-L-homocysteine [RHEA:42708]

Pathway: N(7)-methylguanine-tRNA biosynthesis (trna modification) in Azospirillum lipoferum 4B.
